# Paraburkholderia bonniea BbQS433

Carbohydrate-active enzymes of this genome, by CAZy family (locus or protein name [GenBank protein]).
Taxonomy ID: 2152891
Lineage: cellular organisms; Bacteria; Pseudomonadati; Pseudomonadota; Betaproteobacteria; Burkholderiales; Burkholderiaceae; Paraburkholderia
Glycoside Hydrolases (GH) in 20 proteins; GlycosylTransferases (GT) in 38 proteins; Carbohydrate Esterases (CE) in 3 proteins; Carbohydrate-Binding Modules (CBM) in 5 proteins

GH3 (2): QS308_10170 (NagZ) [WJF92793.1]; QS308_15410 [WJF95461.1]
GH13 (1): QS308_16665 (TreS) [WJF95022.1]
GH15 (1): QS308_16425 [WJF94977.1]
GH23 (5): QS308_09120 [WJF92598.1]; QS308_04425 [WJF94228.1]; QS308_02090 [WJF94658.1]; QS308_13870 [WJF95178.1]; QS308_17010 [WJF95089.1]
GH23+CBM50 (1): QS308_10020 [WJF92769.1]
GH73 (2): QS308_01705 (FlgJ) [WJF93740.1]; QS308_03735 [WJF94101.1]
GH77 (1): QS308_16675 (MalQ) [WJF95024.1]
GH102 (1): QS308_02935 [WJF93957.1]
GH103 (1): QS308_04960 (MltB) [WJF94320.1]
GH176 (1): QS308_15390 [WJF95457.1]
GHnc (3): QS308_01115 [WJF93633.1]; QS308_06940 (fragment) [WJF92209.1]; QS308_07850 (MltG) [WJF92370.1]
GT2 (12): QS308_10720 [WJF94756.1]; QS308_10790 [WJF92902.1]; QS308_06825 [WJF94649.1]; QS308_07310 [WJF92274.1]; QS308_10755 [WJF92895.1]; QS308_16300 [WJF94957.1]; QS308_16280 [WJF95479.1]; QS308_16295 [WJF94956.1]; QS308_16310 [WJF94958.1]; QS308_14930 [WJF95373.1]; QS308_16715 [WJF95032.1]; QS308_13860 [WJF95176.1]
GT4 (5): QS308_03845 [WJF94122.1]; QS308_10725 [WJF92890.1]; QS308_10085 [WJF92781.1]; QS308_07890 [WJF92378.1]; QS308_16290 [WJF94955.1]
GT4+GT4 (2): QS308_10785 [WJF92901.1]; QS308_13620 [WJF93424.1]
GT9 (3): QS308_10705 (WaaC) [WJF92887.1]; QS308_11540 (WaaF) [WJF93042.1]; QS308_04590 (WaaC) [WJF94258.1]
GT19 (1): QS308_08645 (LpxB) [WJF92516.1]
GT20 (2): QS308_09740 (OtsA) [WJF92713.1]; QS308_10095 (OtsA) [WJF92783.1]
GT28 (1): QS308_03035 (MurG) [WJF93972.1]
GT30 (1): QS308_10695 (WaaA) [WJF92885.1]
GT41 (3): QS308_01535 [WJF93709.1]; QS308_01545 [WJF93711.1]; QS308_01540 [WJF93710.1]
GT51 (3): QS308_12355 (MtgA) [WJF93197.1]; QS308_08185 [WJF92434.1]; QS308_02590 [WJF93895.1]
GT83 (1): QS308_07325 [WJF92277.1]
GT104 (1): QS308_10150 (EarP) [WJF92790.1]
GT107+GT107 (1): QS308_03840 [WJF94121.1]
GT119 (2): QS308_03030 (FtsW) [WJF93971.1]; QS308_00150 (RodA) [WJF93458.1]
CE4 (1): QS308_08350 (PuuE) [WJF92467.1]
CE9 (1): QS308_12860 (NagA) [WJF93289.1]
CE11 (1): QS308_03065 (LpxC) [WJF93978.1]
CBM48+GH13 (1): QS308_16670 [WJF95023.1]
CBM50 (3): QS308_07215 (LysM) [WJF92255.1]; QS308_05250 [WJF94372.1]; QS308_07495 [WJF92309.1]